A KEGG organism pathway
Organism: Rattus norvegicus (rat) (Eukaryotes > Animals > Mammals > Rodents)
Derived from the reference map by orthology, which does not show that the pathway is active here.

[Interactions and regulation (reference wiring, genes placed by orthology)]
Atm activates Chek2 and Tp53 by phosphorylation.
Chek2 activates Tp53 by phosphorylation.
Tp53 activates Mdm2.
Tp53 induces expression of Cdkn1a, Sfnl1/Sfn/103690862 [SFN], Rprm, Gadd45a/Gadd45g/Gadd45b, Gtse1, Fas, Pidd1, Bax/Bax-ps1/Bax-ps2, Pmaip1, Ei24, Shisa5, Perp, Zmat3, Siah1, Igfbp3, Serpine1, Adgrb1, Cd82, Thbs1, Serpinb5, Ddb2, Rrm2l1/Rrm2b/Rrm2, Sesn1/Sesn3/Sesn2, Pten, Tsc2, Steap3, Mdm2, Cop1, Rchy1, Ccng1/Ccng2, Ppm1d, Tp73, Siva1, Aifm2 and Zfp385a.
Sfnl1/Sfn/103690862 [SFN] inhibits the complex of Cdk1 + Ccnb1/Ccnb2.
Cdkn1a inhibits the complex of Cdk4/Cdk6 + Ccnd1/Ccnd2/Ccnd3 and the complex of Cdk2 + Ccne1/Ccne2.
Gadd45a/Gadd45g/Gadd45b inhibits the complex of Cdk1 + Ccnb1/Ccnb2.
Siva1 inhibits Bcl2l1 and Bcl2.
Bcl2 inhibits Bax/Bax-ps1/Bax-ps2.
Bcl2l1 inhibits Bax/Bax-ps1/Bax-ps2.
Siah1 acts indirectly on Cycs group (Cycs, Cyct, Cycsl3, Cycsl1, Cycsl2, 120099910 [CYC]).
Cycs group activates Casp9.
Casp9 activates Casp3.
Igfbp3 inhibits Igf1.
Atr activates Chek1 and Tp53 by phosphorylation.
Chek1 activates Tp53 by phosphorylation.
Casp8 activates Casp3.
Cdkn2a inhibits Mdm2.
Bbc3 induces expression of Tp53.
Bid acts indirectly on Cycs group.
Apaf1 activates Casp9.
Mdm4 activates Mdm2.
Mdm4 inhibits Tp53.
Ppp1r13l inhibits Tp53.

[Genes]
Rrm2l1 (100359539): ribonucleoside-diphosphate reductase subunit M2-like [K10808; EC 1.17.4.1]
Ddb2 (100362121): DNA damage-binding protein 2 [K10140]
103690862: 14-3-3 protein sigma-like [K06644]
Chek2 (114212): serine/threonine-protein kinase Chk2 [K06641; EC 2.7.11.1]
Cdk6 (114483): cyclin-dependent kinase 6 [K02091; EC 2.7.11.22]
Cdkn1a (114851): cyclin-dependent kinase inhibitor 1 [K06625]
Serpinb5 (116589): serpin B5 [K10139]
120099910: cytochrome c [K08738]
Chek1 (140583): serine/threonine-protein kinase Chk1 [K02216; EC 2.7.11.1]
Siah1 (140941): E3 ubiquitin-protein ligase SIAH1 [K04506; EC 2.3.2.27]
Steap3 (170824): metalloreductase STEAP3 [K10142; EC 1.16.1.-]
Bcl2 (24224): apoptosis regulator Bcl-2 [K02161]
Igf1 (24482): insulin-like growth factor I isoform d preproprotein [K05459]
Igfbp3 (24484): insulin-like growth factor-binding protein 3 precursor [K10138]
Fas (246097): tumor necrosis factor receptor superfamily member 6 precursor [K04390]
Serpine1 (24617): plasminogen activator inhibitor 1 precursor [K03982]
Tp53 (24842): cellular tumor antigen p53 [K04451]
Tsc2 (24855): tuberin [K07207]
Bax (24887): apoptosis regulator BAX [K02159]
Bcl2l1 (24888): bcl-2-like protein 1 isoform 2 [K04570]
Gadd45a (25112): growth arrest and DNA damage-inducible protein GADD45 alpha [K04402]
Cdkn2a (25163): cyclin-dependent kinase inhibitor 2A [K06621]
Ccnd3 (25193): G1/S-specific cyclin-D3 [K10152]
Ccnb1 (25203): G2/mitotic-specific cyclin-B1 [K05868]
Cycs (25309): cytochrome c, somatic [K08738]
Cyct (25310): cytochrome c, testis-specific [K08738]
Casp3 (25402): caspase-3 [K02187; EC 3.4.22.56]
Ccng1 (25405): cyclin-G1 [K10145]
Ccne1 (25729): G1/S-specific cyclin-E1 [K06626]
Ppm1d (287585): protein phosphatase 1D [K10147; EC 3.1.3.16]
Rchy1 (289508): RING finger and CHY zinc finger domain-containing protein 1 [K10144; EC 2.3.2.27]
Cycsl3 (290019): cytochrome c, somatic-like [K08738]
Gadd45g (291005): growth arrest and DNA damage-inducible protein GADD45 gamma [K04402]
Ccng2 (29157): cyclin-G2 [K10146]
Perp (292949): p53 apoptosis effector related to PMP-22 [K10136]
Pidd1 (293625): p53-induced death domain-containing protein 1 [K10130]
Sesn1 (294518): sestrin-1 [K10141]
Sfnl1 (298795): stratifin like 1 [K06644]
Gadd45b (299626): growth arrest and DNA damage-inducible protein GADD45 beta [K04402]
Rrm2b (299976): ribonucleoside-diphosphate reductase subunit M2 B [K10808; EC 1.17.4.1]
Gtse1 (300126): G2 and S phase-expressed protein 1 [K10129]
Ei24 (300514): etoposide-induced protein 2.4 homolog [K10134]
Atm (300711): serine-protein kinase ATM [K04728; EC 2.7.11.1]
Shisa5 (301013): protein shisa-5 isoform 4 [K10135]
Mdm4 (304798): protein Mdm4 [K10127]
Gorab (304923): RAB6-interacting golgin [K19748]
Sfn (313017): 14-3-3 protein sigma [K06644]
Mdm2 (314856): E3 ubiquitin-protein ligase Mdm2 [K06643; EC 2.3.2.27]
Sesn3 (315427): sestrin-3 [K10141]
Bbc3 (317673): bcl-2-binding component 3 [K10132]
Cop1 (360860): E3 ubiquitin-protein ligase RFWD2 [K10143; EC 2.3.2.27]
Aifm2 (361843): ferroptosis suppressor protein 1 [K22745]
Ccne2 (362485): G1/S-specific cyclin-E2 [K06626]
Tp73 (362675): tumor protein p73 [K10148]
Rrm2 (362720): ribonucleoside-diphosphate reductase subunit M2 [K10808; EC 1.17.4.1]
Siva1 (362791): apoptosis regulatory protein Siva [K22744]
Cdk2 (362817): cyclin-dependent kinase 2 [K02206; EC 2.7.11.22]
Adgrb1 (362931): adhesion G protein-coupled receptor B1 precursor [K04596]
Ccnb2 (363088): G2/mitotic-specific cyclin-B2 [K21770]
Bax-ps1 (367149): apoptosis regulator BAX-like [K02159]
Thbs1 (445442): thrombospondin-1 precursor [K16857]
Pmaip1 (492821): phorbol-12-myristate-13-acetate-induced protein 1 [K10131]
Sesn2 (502988): sestrin-2 [K20394]
Pten (50557): phosphatidylinositol 3,4,5-trisphosphate 3-phosphatase and dual-specificity protein phosphatase PTEN [K01110; EC 3.1.3.16, 3.1.3.48, 3.1.3.67]
Cdk1 (54237): cyclin-dependent kinase 1 [K02087; EC 2.7.11.22, 2.7.11.23]
Casp9 (58918): caspase-9 [K04399; EC 3.4.22.62]
Ccnd1 (58919): G1/S-specific cyclin-D1 [K04503]
Ccnd2 (64033): G1/S-specific cyclin-D2 [K10151]
Casp8 (64044): caspase-8 [K04398; EC 3.4.22.61]
Zmat3 (64394): zinc finger matrin-type protein 3 [K10137]
Bid (64625): BH3-interacting domain death agonist [K04726]
Cycsl1 (679794): cytochrome c, somatic-like [K08738]
Rprm (680110): protein reprimo [K10128]
Bax-ps2 (681314): apoptosis regulator BAX-like [K02159]
Atr (685055): serine/threonine-protein kinase ATR isoform X1 [K06640; EC 2.7.11.1]
Zfp385a (685474): zinc finger protein 385A isoform 2 [K26543]
Ppp1r13l (686781): protein phosphatase 1, regulatory subunit 13 like [K27356]
Cycsl2 (690675): cytochrome c, somatic-like [K08738]
Apaf1 (78963): apoptotic protease-activating factor 1 [K02084]
Cd82 (83628): CD82 antigen [K06509]
Cdk4 (94201): cyclin-dependent kinase 4 [K02089; EC 2.7.11.22]

This pathway is p53 signaling pathway - Rattus norvegicus (rat).
KEGG pathway rno04115
Class: Cellular Processes > Cell growth and death

p53 activation is induced by a number of stress signals, including DNA damage, oxidative stress and activated oncogenes. The p53 protein is employed as a transcriptional activator of p53-regulated genes. This results in three major outputs; cell cycle arrest, cellular senescence or apoptosis. Other p53-regulated gene functions communicate with adjacent cells, repair the damaged DNA or set up positive and negative feedback loops that enhance or attenuate the functions of the p53 protein and integrate these stress responses with other signal transduction pathways.

[Related pathways]
Cell cycle; Apoptosis; Cellular senescence

[References]
Levine AJ et al. The P53 pathway: what questions remain to be explored? Cell Death Differ 13:1027-36 (2006) doi:10.1038/sj.cdd.4401910
Harris SL and Levine AJ. The p53 pathway: positive and negative feedback loops. Oncogene 24:2899-908 (2005) doi:10.1038/sj.onc.1208615
Balint E E and Vousden KH. Activation and activities of the p53 tumour suppressor protein. Br J Cancer 85:1813-23 (2001) doi:10.1054/bjoc.2001.2128
Taylor WR and Stark GR. Regulation of the G2/M transition by p53. Oncogene 20:1803-15 (2001) doi:10.1038/sj.onc.1204252
Hofseth LJ et al. p53: 25 years after its discovery. Trends Pharmacol Sci 25:177-81 (2004) doi:10.1016/j.tips.2004.02.009
Pietenpol JA and Stewart ZA. Cell cycle checkpoint signaling: cell cycle arrest versus apoptosis. Toxicology 181-182:475-81 (2002) doi:10.1016/S0300-483X(02)00460-2
Tokino T and Nakamura Y. The role of p53-target genes in human cancer. Crit Rev Oncol Hematol 33:1-6 (2000) doi:10.1016/S1040-8428(99)00051-7
Hermeking H and Benzinger A. 14-3-3 proteins in cell cycle regulation. Semin Cancer Biol 16:183-92 (2006) doi:10.1016/j.semcancer.2006.03.002
Sherr CJ. Divorcing ARF and p53: an unsettled case. Nat Rev Cancer 6:663-73 (2006) doi:10.1038/nrc1954
Feng Z et al. The regulation of AMPK beta1, TSC2, and PTEN expression by p53: stress, cell and tissue specificity, and the role of these gene products in modulating the IGF-1-AKT-mTOR pathways. Cancer Res 67:3043-53 (2007) doi:10.1158/0008-5472.CAN-06-4149
Resnick-Silverman L and Manfredi JJ. Two Faces of SIVA. Cancer Discov 5:581-3 (2015) doi:10.1158/2159-8290.CD-15-0484
Resch U et al. Siva1 is a XIAP-interacting protein that balances NFkappaB and JNK signalling to promote apoptosis. J Cell Sci 122:2651-61 (2009) doi:10.1242/jcs.049940
Barkinge JL et al. The p53-induced Siva-1 plays a significant role in cisplatin-mediated apoptosis. J Carcinog 8:2 (2009) doi:10.4103/1477-3163.45389
Ohiro Y et al. A novel p53-inducible apoptogenic gene, PRG3, encodes a homologue of the apoptosis-inducing factor (AIF). FEBS Lett 524:163-71 (2002) doi:10.1016/S0014-5793(02)03049-1
Hu Y et al. Caspase cleavage of iASPP potentiates its ability to inhibit p53 and NF-kappaB. Oncotarget 6:42478-90 (2015) doi:10.18632/oncotarget.6478
